IMP biosynthesis via de novo pathway in Cerasibacillus terrae

Class: Purine metabolism. Proteins placed by automatic annotation (unreviewed entries).

Sub-pathway: IMP from 5-formamido-1-(5-phospho-D-ribosyl)imidazole-4-carboxamide
Step 1 of 1: IMP cyclohydrolase (EC 3.5.4.10); phosphoribosylaminoimidazolecarboxamide formyltransferase (EC 2.1.2.3). Genes: purH (FHP05_05965, A0A5C8NWQ7)
  IMP + H2O = 5-formamido-1-(5-phospho-D-ribosyl)imidazole-4-carboxamide [RHEA:18445]
  (6R)-10-formyltetrahydrofolate + 5-amino-1-(5-phospho-beta-D-ribosyl)imidazole-4-carboxamide = 5-formamido-1-(5-phospho-D-ribosyl)imidazole-4-carboxamide + (6S)-5,6,7,8-tetrahydrofolate [RHEA:22192]

Sub-pathway: N(1)-(5-phospho-D-ribosyl)glycinamide from 5-phospho-alpha-D-ribose 1-diphosphate
Step 1 of 2: amidophosphoribosyltransferase (EC 2.4.2.14). Genes: purF (FHP05_05950, A0A5C8NWZ8)
  5-phospho-beta-D-ribosylamine + L-glutamate + diphosphate = 5-phospho-alpha-D-ribose 1-diphosphate + L-glutamine + H2O [RHEA:14905]
Step 2 of 2: phosphoribosylamine--glycine ligase (EC 6.3.4.13). Genes: purD (FHP05_05970, A0A5C8NWM2)
  5-phospho-beta-D-ribosylamine + glycine + ATP = N(1)-(5-phospho-beta-D-ribosyl)glycinamide + ADP + phosphate + H(+) [RHEA:17453]

Sub-pathway: N(2)-formyl-N(1)-(5-phospho-D-ribosyl)glycinamide from N(1)-(5-phospho-D-ribosyl)glycinamide (10-formyl THF route)
Step 1 of 1: phosphoribosylglycinamide formyltransferase 1 (EC 2.1.2.2). Genes: purN (FHP05_05960, A0A5C8NWM0)
  N(1)-(5-phospho-beta-D-ribosyl)glycinamide + (6R)-10-formyltetrahydrofolate = N(2)-formyl-N(1)-(5-phospho-beta-D-ribosyl)glycinamide + (6S)-5,6,7,8-tetrahydrofolate + H(+) [RHEA:15053]

Sub-pathway: 5-amino-1-(5-phospho-D-ribosyl)imidazole from N(2)-formyl-N(1)-(5-phospho-D-ribosyl)glycinamide
Step 1 of 2: phosphoribosylformylglycinamidine synthase (EC 6.3.5.3). Genes: purL (FHP05_05945, A0A5C8NXB1)
  N(2)-formyl-N(1)-(5-phospho-beta-D-ribosyl)glycinamide + L-glutamine + ATP + H2O = 2-formamido-N(1)-(5-O-phospho-beta-D-ribosyl)acetamidine + L-glutamate + ADP + phosphate + H(+) [RHEA:17129]
Step 2 of 2: phosphoribosylformylglycinamidine cyclo-ligase (EC 6.3.3.1). Genes: purM (FHP05_05955, A0A5C8NWU9)
  2-formamido-N(1)-(5-O-phospho-beta-D-ribosyl)acetamidine + ATP = 5-amino-1-(5-phospho-beta-D-ribosyl)imidazole + ADP + phosphate + H(+) [RHEA:23032]

Sub-pathway: 5-amino-1-(5-phospho-D-ribosyl)imidazole-4-carboxylate from 5-amino-1-(5-phospho-D-ribosyl)imidazole (N5-CAIR route)
Step 1 of 2: 5-(carboxyamino)imidazole ribonucleotide synthase (EC 6.3.4.18). Genes: purK (FHP05_05935, A0A5C8NXC5)
  5-amino-1-(5-phospho-beta-D-ribosyl)imidazole + hydrogencarbonate + ATP = 5-carboxyamino-1-(5-phospho-D-ribosyl)imidazole + ADP + phosphate + 2 H(+) [RHEA:19317]
Step 2 of 2: 5-(carboxyamino)imidazole ribonucleotide mutase (EC 5.4.99.18). Genes: purE (FHP05_05930, A0A5C8NX34)
  5-carboxyamino-1-(5-phospho-D-ribosyl)imidazole + H(+) = 5-amino-1-(5-phospho-D-ribosyl)imidazole-4-carboxylate [RHEA:13193]

Sub-pathway: 5-amino-1-(5-phospho-D-ribosyl)imidazole-4-carboxamide from 5-amino-1-(5-phospho-D-ribosyl)imidazole-4-carboxylate
Step 1 of 2: phosphoribosylaminoimidazolesuccinocarboxamide synthase (EC 6.3.2.6). Genes: purC (FHP05_03770, A0A5C8NZ18)
  5-amino-1-(5-phospho-D-ribosyl)imidazole-4-carboxylate + L-aspartate + ATP = (2S)-2-[5-amino-1-(5-phospho-beta-D-ribosyl)imidazole-4-carboxamido]succinate + ADP + phosphate + 2 H(+) [RHEA:22628]
Step 2 of 2: adenylosuccinate lyase (EC 4.3.2.2). Genes: purB (FHP05_05940, A0A5C8NWT1)
  (2S)-2-[5-amino-1-(5-phospho-beta-D-ribosyl)imidazole-4-carboxamido]succinate = 5-amino-1-(5-phospho-beta-D-ribosyl)imidazole-4-carboxamide + fumarate [RHEA:23920]
  N(6)-(1,2-dicarboxyethyl)-AMP = fumarate + AMP [RHEA:16853]

Sub-pathway: formate from 10-formyl-5,6,7,8-tetrahydrofolate
Step 1 of 1: formyltetrahydrofolate deformylase (EC 3.5.1.10). Genes: purU (FHP05_05365, A0A5C8P0A4)
  (6R)-10-formyltetrahydrofolate + H2O = (6S)-5,6,7,8-tetrahydrofolate + formate + H(+) [RHEA:19833]
